# Nucleotide excision repair - Methyloraptor flagellatus
KEGG pathway mflg03420
Organism: Methyloraptor flagellatus (Prokaryotes > Bacteria > Alphaproteobacteria > Methyloraptor)
Derived from the reference map by orthology, which does not show that the pathway is active here.
Only part of this genome's gene assignments is listed here.
Class: Genetic Information Processing > Replication and repair

[Genes]
- ligA (ABS361_02860): DNA ligase (NAD+) [K01972; EC 6.5.1.2]
- polA (ABS361_18120): DNA polymerase I [K02335; EC 2.7.7.7]
- ABS361_02915: UvrD-helicase domain-containing protein [K03657; EC 5.6.2.4]
- uvrA (ABS361_07325): excinuclease ABC subunit A [K03701]
- uvrB (ABS361_11945): excinuclease ABC subunit B [K03702]
- uvrC (ABS361_02225): excinuclease ABC subunit C [K03703]
